Organism: Qipengyuania nanhaisediminis. Proteins placed by automatic annotation (unreviewed entries).

Other members. Genes: efp (SAMN04488060_1721, A0A1I5N1X4)

Pathway: polypeptide chain elongation (protein biosynthesis) in Qipengyuania nanhaisediminis.
